A KEGG organism pathway
Organism: Streptomyces parvus (Prokaryotes > Bacteria > Actinomycetota > Streptomyces)
Derived from the reference map by orthology, which does not show that the pathway is active here.
Only part of this genome's gene assignments is listed here.

[Reactions]
  Geranylgeranyl diphosphate => Prephytoene diphosphate. 2 Geranylgeranyl diphosphate <=> Diphosphate + Prephytoene diphosphate (R02065, EC 2.5.1.32). Catalysed by 15-cis-phytoene synthase: hpnD (ABXI76_03300).
  Prephytoene diphosphate => 15-cis-Phytoene. Prephytoene diphosphate <=> Diphosphate + 15-cis-Phytoene (R04218, EC 2.5.1.32). Catalysed by 15-cis-phytoene synthase: hpnD.
  Prephytoene diphosphate => 15-cis-Phytoene. Prephytoene diphosphate <=> all-trans-Phytoene + Diphosphate (R07270, EC 2.5.1.32). Catalysed by 15-cis-phytoene synthase: hpnD.

This pathway is Carotenoid biosynthesis - Streptomyces parvus.
KEGG pathway spaz00906
Class: Metabolism > Metabolism of terpenoids and polyketides
